Regulon: 919710 targets
Species: Arabidopsis lyrata
Database: PlantRegMap
Method: promoter scan with the factor's binding motif, no further support

Genes with the motif in their promoter (636):
322232, 472749, 476134, 944399, 917024, 943726, 474043, 945599, 333392, 470383, 929119, 342884, 921873, 947220, 926362, 485604, 900051, 917773, 937728, 478296, 901241, 491063, 476250, 897017, 356158,
951957, 494350, 333426, 316898, 480197, 894049, 473967, 900571, 931554, 896243, 475258, 481853, 350135, 952145, 483558, 898575, 919306, 473232, 933392, 900077, 487543, 474123, 935858, 936994, 945188,
951560, 493991, 899744, 941624, 932926, 943009, 944394, 473379, 487084, 936933, 899865, 949594, 471264, 891073, 338425, 477656, 943600, 483882, 341402, 475991, 344590, 938606, 493438, 931419, 939738,
487778, 891028, 485414, 926969, 915426, 893998, 939096, 950321, 473563, 891351, 351250, 484968, 922973, 930932, 951224, 944230, 913405, 920143, 927295, 929488, 947386, 921093, 944003, 489749, 950541,
948115, 924268, 492685, 934280, 359032, 914837, 351109, 494051, 490610, 334742, 902183, 486090, 931281, 940877, 897265, 318899, 488911, 890999, 495057, 920497, 491956, 942396, 328649, 952205, 952076,
897000, 918941, 950468, 492113, 490589, 921121, 496492, 952615, 493491, 912936, 931413, 934772, 341139, 470362, 493378, 891272, 921296, 940104, 910343, 920110, 947666, 897210, 932186, 344050, 494073,
913233, 473855, 495218, 474447, 485455, 496333, 492062, 894085, 892421, 327776, 948045, 915736, 923609, 935139, 907155, 921665, 471067, 945144, 930155, 948566, 906982, 920600, 918785, 952485, 470154,
948818, 942218, 906742, 479069, 470396, 913079, 479415, 327243, 488983, 317234, 327471, 496477, 940518, 906638, 925098, 472218, 919854, 938873, 479743, 938126, 942962, 922854, 887424, 319176, 923098,
484260, 324763, 920054, 892021, 951675, 356260, 925130, 484738, 947898, 906020, 337408, 472484, 894641, 936788, 487579, 495562, 952166, 495669, 914056, 948697, 925932, 472549, 477426, 319144, 471412,
470704, 921865, 932867, 925744, 906418, 934047, 494813, 906113, 481656, 490048, 890445, 923884, 479938, 482892, 478218, 893746, 493357, 493822, 480634, 890727, 343582, 478404, 900118, 349596, 471045,
946905, 930539, 491980, 914142, 470256, 475826, 482665, 489585, 891336, 913806, 317933, 470286, 913226, 482587, 934131, 487125, 472257, 475071, 894808, 914519, 473063, 313871, 936693, 929216, 485224,
935986, 941965, 918548, 485507, 925394, 894873, 913493, 949917, 316895, 927684, 342926, 348673, 910664, 480427, 905065, 906186, 918832, 346362, 471177, 890477, 495514, 487492, 929287, 490313, 472551,
891372, 950184, 935295, 932973, 477100, 488128, 483318, 916538, 943413, 896230, 490588, 343998, 891038, 483456, 472333, 470760, 900410, 478284, 487703, 312521, 479245, 901845, 490732, 358487, 892173,
949834, 900126, 922128, 491487, 910348, 900409, 476163, 895170, 927178, 927998, 479417, 478341, 330989, 890923, 475014, 488566, 938724, 919674, 939402, 492590, 944190, 490462, 480644, 473807, 901769,
314930, 951712, 936993, 491757, 487597, 951826, 945124, 491290, 478219, 356912, 484619, 492580, 930407, 949849, 887362, 913552, 313001, 903959, 491753, 921044, 470881, 479252, 926796, 945375, 927990,
316181, 333980, 476812, 481938, 471894, 351449, 478314, 924627, 488585, 336766, 937966, 487853, 937502, 482636, 470142, 907121, 314380, 948844, 922273, 933115, 916358, 896735, 895384, 932439, 944125,
915188, 927453, 478824, 929111, 899462, 489814, 918053, 915958, 494036, 497165, 322443, 921631, 907104, 915309, 930701, 894136, 347894, 895016, 475260, 490855, 949891, 484861, 933727, 897770, 479709,
483934, 495963, 921700, 946898, 931152, 952573, 913231, 486999, 340907, 496175, 474140, 497533, 352550, 483299, 921770, 912582, 920821, 338397, 478681, 952437, 497083, 470104, 479215, 492637, 893320,
935420, 313478, 949601, 946986, 891375, 942023, 894395, 488515, 478305, 922695, 488650, 951881, 489196, 899187, 928570, 940134, 493398, 328661, 930709, 915129, 494297, 945987, 490685, 930905, 323593,
922931, 486186, 482367, 472002, 931398, 889956, 493497, 492636, 347431, 486758, 330295, 942732, 476459, 924839, 922479, 952012, 938075, 921676, 950287, 919613, 491793, 476277, 926282, 892253, 332580,
485159, 497341, 896329, 490987, 892672, 491529, 489650, 355248, 944084, 924612, 950280, 896627, 482003, 489120, 944342, 946921, 893726, 921185, 949560, 483534, 932059, 931606, 900805, 475028, 472536,
485308, 322057, 485014, 474535, 480602, 942782, 343887, 493616, 949113, 481721, 936455, 938990, 906621, 470207, 482330, 470714, 485775, 484572, 313612, 938912, 474734, 918742, 922550, 932315, 951975,
472085, 477715, 349878, 908159, 471931, 341904, 336556, 901286, 946451, 342703, 347530, 482958, 933391, 935521, 343397, 949137, 486243, 939278, 900412, 925999, 486510, 471774, 906479, 933109, 946588,
941522, 485035, 939422, 494606, 489289, 480999, 354767, 478785, 482092, 347584, 357577, 894377, 478826, 480088, 927461, 486620, 922420, 487402, 949296, 894810, 930973, 473681, 484442, 919994, 471138,
950022, 327182, 926445, 483302, 894526, 943798, 947025, 482783, 477488, 485118, 894156, 900472, 477926, 314711, 905145, 925271, 489097, 480466, 925144, 491715, 942204, 495156, 951190, 940930, 472513,
478834, 938476, 339695, 900269, 952635, 950324, 483556, 472005, 470689, 359756, 895023
